Peptidoglycan biosynthesis in Neomoorella humiferrea

Class: Cell wall biogenesis. Proteins placed by automatic annotation (unreviewed entries).

Member: D-alanine--D-alanine ligase (EC 6.3.2.4). Genes: ddlB_1 (MOHU_03010, A0A2T0AXY6)
  2 D-alanine + ATP = D-alanyl-D-alanine + ADP + phosphate + H(+) [RHEA:11224]
Member: UDP-N-acetylmuramate dehydrogenase (EC 1.3.1.98). Genes: murB (MOHU_19830, A0A2T0AN64)
  UDP-N-acetyl-alpha-D-muramate + NADP(+) = UDP-N-acetyl-3-O-(1-carboxyvinyl)-alpha-D-glucosamine + NADPH + H(+) [RHEA:12248]
Member: glutamate racemase (EC 5.1.1.3). Genes: murI (MOHU_05310, A0A2T0AWA6)
  L-glutamate = D-glutamate [RHEA:12813]
Member: UDP-N-acetylmuramoyl-L-alanine--D-glutamate ligase (EC 6.3.2.9). Genes: murD_2 (MOHU_19870, A0A2T0AMV7)
  UDP-N-acetyl-alpha-D-muramoyl-L-alanine + D-glutamate + ATP = UDP-N-acetyl-alpha-D-muramoyl-L-alanyl-D-glutamate + ADP + phosphate + H(+) [RHEA:16429]
Member: UDP-N-acetylglucosamine 1-carboxyvinyltransferase (EC 2.5.1.7). Genes: murAA_2 (MOHU_23450, A0A2T0AKW4), murAA_1 (MOHU_19820, A0A2T0AMT4)
  phosphoenolpyruvate + UDP-N-acetyl-alpha-D-glucosamine = UDP-N-acetyl-3-O-(1-carboxyvinyl)-alpha-D-glucosamine + phosphate [RHEA:18681]
Member: UDP-N-acetylmuramate--L-alanine ligase (EC 6.3.2.8). Genes: murC (MOHU_19840, A0A2T0AMT8)
  UDP-N-acetyl-alpha-D-muramate + L-alanine + ATP = UDP-N-acetyl-alpha-D-muramoyl-L-alanine + ADP + phosphate + H(+) [RHEA:23372]
Member: UDP-N-acetylmuramoyl-L-alanyl-D-glutamate--2,6-diaminopimelate ligase (EC 6.3.2.13). Genes: murE (MOHU_19900, A0A2T0AMV3)
  UDP-N-acetyl-alpha-D-muramoyl-L-alanyl-D-glutamate + meso-2,6-diaminopimelate + ATP = UDP-N-acetyl-alpha-D-muramoyl-L-alanyl-gamma-D-glutamyl-meso-2,6-diaminopimelate + ADP + phosphate + H(+) [RHEA:23676]
Member: peptidoglycan glycosyltransferase (EC 2.4.99.28). Genes: mrdB (MOHU_04860, A0A2T0AWB0), pbpF (MOHU_01830, A0A2T0AY35)
  [GlcNAc-(1->4)-Mur2Ac(oyl-L-Ala-gamma-D-Glu-L-Lys-D-Ala-D-Ala)](n)-di-trans,octa-cis-undecaprenyl diphosphate + beta-D-GlcNAc-(1->4)-Mur2Ac(oyl-L-Ala-gamma-D-Glu-L-Lys-D-Ala-D-Ala)-di-trans,octa-cis-undecaprenyl diphosphate = [GlcNAc-(1->4)-Mur2Ac(oyl-L-Ala-gamma-D-Glu-L-Lys-D-Ala-D-Ala)](n+1)-di-trans,octa-cis-undecaprenyl diphosphate + di-trans,octa-cis-undecaprenyl diphosphate + H(+) [RHEA:23708]
Member: UDP-N-acetylmuramoyl-tripeptide--D-alanyl-D-alanine ligase (EC 6.3.2.10). Genes: murF (MOHU_19890, A0A2T0AMV2)
  D-alanyl-D-alanine + UDP-N-acetyl-alpha-D-muramoyl-L-alanyl-gamma-D-glutamyl-meso-2,6-diaminopimelate + ATP = UDP-N-acetyl-alpha-D-muramoyl-L-alanyl-gamma-D-glutamyl-meso-2,6-diaminopimeloyl-D-alanyl-D-alanine + ADP + phosphate + H(+) [RHEA:28374]
Member: phospho-N-acetylmuramoyl-pentapeptide-transferase (EC 2.7.8.13). Genes: mraY (MOHU_19880, A0A2T0AMV4)
  UDP-N-acetyl-alpha-D-muramoyl-L-alanyl-gamma-D-glutamyl-meso-2,6-diaminopimeloyl-D-alanyl-D-alanine + di-trans,octa-cis-undecaprenyl phosphate = di-trans,octa-cis-undecaprenyl diphospho-N-acetyl-alpha-D-muramoyl-L-alanyl-D-glutamyl-meso-2,6-diaminopimeloyl-D-alanyl-D-alanine + UMP [RHEA:28386]
Member: undecaprenyldiphospho-muramoylpentapeptide beta-N-acetylglucosaminyltransferase (EC 2.4.1.227). Genes: murG (MOHU_19850, A0A2T0AN11)
  di-trans,octa-cis-undecaprenyl diphospho-N-acetyl-alpha-D-muramoyl-L-alanyl-D-glutamyl-meso-2,6-diaminopimeloyl-D-alanyl-D-alanine + UDP-N-acetyl-alpha-D-glucosamine = di-trans,octa-cis-undecaprenyl diphospho-[N-acetyl-alpha-D-glucosaminyl-(1->4)]-N-acetyl-alpha-D-muramoyl-L-alanyl-D-glutamyl-meso-2,6-diaminopimeloyl-D-alanyl-D-alanine + UDP + H(+) [RHEA:31227]
Member: lipid II isoglutaminyl synthase (glutamine-hydrolyzing) (EC 6.3.5.13); glutaminase (EC 3.5.1.2). Genes: gatD (MOHU_09110, A0A2T0AUL3)
  beta-D-GlcNAc-(1->4)-Mur2Ac(oyl-L-Ala-gamma-D-Glu-L-Lys-D-Ala-D-Ala)-di-trans,octa-cis-undecaprenyl diphosphate + L-glutamine + ATP + H2O = beta-D-GlcNAc-(1->4)-Mur2Ac(oyl-L-Ala-D-isoglutaminyl-L-Lys-D-Ala-D-Ala)-di-trans,octa-cis-undecaprenyl diphosphate + L-glutamate + ADP + phosphate + H(+) [RHEA:57928]
  L-glutamine + H2O = L-glutamate + NH4(+) [RHEA:15889]
Member: lipid II isoglutaminyl synthase (glutamine-hydrolyzing) (EC 6.3.5.13). Genes: murD_1 (MOHU_09120, A0A2T0AUQ3)
  beta-D-GlcNAc-(1->4)-Mur2Ac(oyl-L-Ala-gamma-D-Glu-L-Lys-D-Ala-D-Ala)-di-trans,octa-cis-undecaprenyl diphosphate + L-glutamine + ATP + H2O = beta-D-GlcNAc-(1->4)-Mur2Ac(oyl-L-Ala-D-isoglutaminyl-L-Lys-D-Ala-D-Ala)-di-trans,octa-cis-undecaprenyl diphosphate + L-glutamate + ADP + phosphate + H(+) [RHEA:57928]
  beta-D-GlcNAc-(1->4)-Mur2Ac(oyl-L-Ala-gamma-D-Glu-L-Lys-D-Ala-D-Ala)-di-trans,octa-cis-undecaprenyl diphosphate + ATP = beta-D-GlcNAc-(1->4)-Mur2Ac(oyl-L-Ala-gamma-D-O-P-Glu-L-Lys-D-Ala-D-Ala)-di-trans,octa-cis-undecaprenyl diphosphate + ADP [RHEA:59488]
  beta-D-GlcNAc-(1->4)-Mur2Ac(oyl-L-Ala-gamma-D-O-P-Glu-L-Lys-D-Ala-D-Ala)-di-trans,octa-cis-undecaprenyl diphosphate + NH4(+) = beta-D-GlcNAc-(1->4)-Mur2Ac(oyl-L-Ala-D-isoglutaminyl-L-Lys-D-Ala-D-Ala)-di-trans,octa-cis-undecaprenyl diphosphate + phosphate + H(+) [RHEA:57932]
Other members. Genes: dacF_2 (MOHU_21100, A0A2T0AM93), dacF_1 (MOHU_18860, A0A2T0AND7), murJ_2 (MOHU_12660, A0A2T0ASD8), ykuD (MOHU_10450, A0A2T0ATZ3), murJ_1 (MOHU_09130, A0A2T0AUQ6), yciB (MOHU_09320, A0A2T0AUS3), dacB (MOHU_04490, A0A2T0AW37)
